CDP-diacylglycerol biosynthesis in Mesotoga prima MesG1.Ag.4.2

Class: Phospholipid metabolism. Proteins placed by automatic annotation (unreviewed entries).

Sub-pathway: CDP-diacylglycerol from sn-glycerol 3-phosphate
Step 3 of 3: phosphatidate cytidylyltransferase (EC 2.7.7.41). Genes: Theba_2200 (I2F7D0)
  a 1,2-diacyl-sn-glycero-3-phosphate + CTP + H(+) = a CDP-1,2-diacyl-sn-glycerol + diphosphate [RHEA:16229]
